Heme O biosynthesis in Falsihalocynthiibacter arcticus

Class: Porphyrin-containing compound metabolism. Proteins placed by automatic annotation (unreviewed entries).

Sub-pathway: heme O from protoheme
Step 1 of 1: heme o synthase (EC 2.5.1.141). Genes: ctaB (RC74_02450, A0A126UW37)
  heme b + (2E,6E)-farnesyl diphosphate + H2O = Fe(II)-heme o + diphosphate [RHEA:28070]
